Pathway: Monobactam biosynthesis - Magnetovirga frankeli
KEGG pathway mfra00261
Organism: Magnetovirga frankeli (Prokaryotes > Bacteria > other Gammaproteobacteria > Magnetovirga)
Derived from the reference map by orthology, which does not show that the pathway is active here.
Only part of this genome's gene assignments is listed here.
Class: Metabolism > Biosynthesis of other secondary metabolites

## Reactions
Sulfate => Adenylyl sulfate. ATP + Sulfate <=> Diphosphate + Adenylyl sulfate (R00529, EC 2.7.7.4). Catalysed by sulfate adenylyltransferase: sat (D5125_12565).
(2S,4S)-4-Hydroxy-2,3,4,5-tetrahydrodipicolinate => 2,3,4,5-Tetrahydrodipicolinate. 2,3,4,5-Tetrahydrodipicolinate + NAD+ + H2O <=> (2S,4S)-4-Hydroxy-2,3,4,5-tetrahydrodipicolinate + NADH + H+ (R04198, EC 1.17.1.8). Catalysed by 4-hydroxy-tetrahydrodipicolinate reductase: dapB (D5125_16840).
(2S,4S)-4-Hydroxy-2,3,4,5-tetrahydrodipicolinate => 2,3,4,5-Tetrahydrodipicolinate. 2,3,4,5-Tetrahydrodipicolinate + NADP+ + H2O <=> (2S,4S)-4-Hydroxy-2,3,4,5-tetrahydrodipicolinate + NADPH + H+ (R04199, EC 1.17.1.8). Catalysed by 4-hydroxy-tetrahydrodipicolinate reductase: dapB.

## Other genes on the map
asd (D5125_12850): aspartate-semialdehyde dehydrogenase [K00133; EC 1.2.1.11]
D5125_12855: hypothetical protein [K00133; EC 1.2.1.11]
